Selenium metabolism and selenoproteins
Mus musculus pathway, WikiPathways WP28
This pathway was inferred from Homo sapiens pathway WP28.gpml (WP28_r137819) with a 100.0% conversion rate.
Classified as: selenoamino acid metabolic pathway

Organic and inorganic sources of selenium from diet are metabolised by a series of reactions, leading to SeC biosynthesis and transcriptional regulation of a set of selenoproteins. Also refer to the selenoprotein database at www.selenodb.org.

Proteins on this pathway have targeted assays available via the CPTAC Assay Portal.

Interactions (the order is not curated; it follows the arrows of the diagram):
1. Diet -> ORGANIC Se (SeMet, SeC) (dashed line)
2. Diet -> INORGANIC Se (Selenate, Selenite) (dashed line)
3. ORGANIC Se (SeMet, SeC) -> SeMet
4. SeMet -> MethylSelenol MeSeH (stimulated by Cth)
5. MethylSelenol MeSeH -> Hydrogen selenide
6. Hydrogen selenide -> MethylSelenol MeSeH
7. Hydrogen selenide -> SeC
8. Hydrogen selenide -> Selenophosphate (stimulated by (Sephs2, Sephs1))
9. Selenophosphate is linked to Sepsecs
10. INORGANIC Se (Selenate, Selenite) -> (Selenite, Selenate)
11. (Selenite, Selenate) -> Hydrogen selenide (stimulated by (Txnrd3, Txnrd1, Txnrd2))
12. Body proteins -> SeMet
13. Sec tRNA[ser]sec -> Seryl-tRNA[ser](sec) (stimulated by (Sars (Sars1), Sars2))
14. Seryl-tRNA[ser](sec) -> Phosphoseryl-tRNA[ser](sec) (stimulated by Pstk)
15. Phosphoseryl-tRNA[ser](sec) -> Selenocysteyl-tRNA sec (stimulated by Sepsecs)
16. Selenocysteyl-tRNA sec -> SeC (Secisbp2) (stimulated by (Trnau1ap, Secisbp2, Eefsec))
17. SeC (Secisbp2) -> Secisbp2
18. UGA -> Selenoproteins
19. Txnrd2 is linked to Txnrd1
20. Dio2 is linked to Dio1
21. Selenon is linked to Selenof
22. Selenoi is linked to Selenoh
23. Gpx3 is linked to Gpx1

Also drawn, without a connecting line: Se transport and storage (Selenop); Selenium binding proteins (Fabp1, Selenbp2); Transcription factors (Sp1, Pou2f1, Crem, Sp3, Jun, Nfe2l2, Rela, Nfkb1, Fos); Sec synthesis (Sephs2); Rpl30

Genes and proteins (47): Rpl30, Selenoo, Sp1, Secisbp2, Sephs2, Selenos, Trnau1ap, Gpx6, Gpx1, Txnrd3, Pou2f1, Crem, Msrb1, Selenoi, Sp3, Gpx3, Selenok, Selenof, Selenon, Jun, Fabp1, Eefsec, Nfe2l2, Dio3, Scly, Selenow, Selenot, Rela, Txnrd1, Gpx4, Sars1, Dio2, Sepsecs, Cth, Dio1, Txnrd2, Sephs1, Gpx2, Pstk, Nfkb1, Selenom, Selenop, Sars2, Selenov, Selenoh, Fos, Selenbp2

Metabolites: MethylSelenol MeSeH, Selenite, SeC, Hydrogen selenide, Selenophosphate, SeMet, Selenate

Diagram labels: demethylation; methyl transferase; GSH; TrX; SeC biosynthesis; Nucleus; SeC; AUG; coding region; STOP; Se = Selenium, SeMet = SelenoMethionine, SeC = Selcysteine, H2Se = Selenide, GSH = gluthatione, Trx = Thioredoxin
Notes on components:
- Txnrd3: Although the geneID is correct, the sequence of this gene was guessed by analogy.
- Cth: Cystathionine gamma-lyase is the mammalian form of bacterial methionine gamma-lyase.
Literature for components:
- SeMet: PMID 15817859, 1723887
- SeMet: PMID 1723887, 2539918, 17448899
References:
- Gromer S et al. (2005) Human selenoproteins at a glance. Cell Mol Life Sci. PMID 16231092
- Boosalis MG (2008) The role of selenium in chronic disease. Nutr Clin Pract. PMID 18390782
- Papp LV et al. (2007) From selenium to selenoproteins: synthesis, identity, and their role in human health. Antioxid Redox Signal. PMID 17508906
- Wang H et al. (2007) Elemental selenium at nano size possesses lower toxicity without compromising the fundamental effect on selenoenzymes: comparison with selenomethionine in mice. Free Radic Biol Med. PMID 17448899
- Commandeur JN et al. . PMID 10900257
- Small-Howard AL et al. (2005) Unique features of selenocysteine incorporation function within the context of general eukaryotic translational processes. Biochem Soc Trans. PMID 16246153
- Soda K et al. (1999) Vitamin B6 enzymes participating in selenium amino acid metabolism. Biofactors. PMID 10609891
- Xia Y et al. (2005) Effectiveness of selenium supplements in a low-selenium area of China. Am J Clin Nutr. PMID 15817859
- Xu XM et al. (2007) Biosynthesis of selenocysteine on its tRNA in eukaryotes. PLoS Biol. PMID 17194211
- Ip C et al. (1989) Tissue selenium levels in selenium-supplemented rats and their relevance in mammary cancer protection. Carcinogenesis. PMID 2539918
- Thompson HJ et al. . PMID 1723887